Organism: Perca flavescens. Proteins placed by automatic annotation (unreviewed entries).

Member: L-serine-phosphatidylethanolamine phosphatidyltransferase (EC 2.7.8.29). Genes: EPR50_G00148920 (A0A484CQ73), EPR50_G00065580 (A0A484DBG8)
  a 1,2-diacyl-sn-glycero-3-phosphoethanolamine + L-serine = a 1,2-diacyl-sn-glycero-3-phospho-L-serine + ethanolamine [RHEA:27606]
Member: L-serine-phosphatidylethanolamine phosphatidyltransferase (EC 2.7.8.29). Genes: EPR50_G00086140 (A0A484D297)
  a 1,2-diacyl-sn-glycero-3-phosphoethanolamine + L-serine = a 1,2-diacyl-sn-glycero-3-phospho-L-serine + ethanolamine [RHEA:27606]
  1-octadecanoyl-2-(4Z,7Z,10Z,13Z,16Z,19Z-docosahexaenoyl)-sn-glycero-3-phosphoethanolamine + L-serine = 1-octadecanoyl-2-(4Z,7Z,10Z,13Z,16Z,19Z-docosahexaenoyl)-sn-glycero-3-phosphoserine + ethanolamine [RHEA:41492]
  1-hexadecanoyl-2-(4Z,7Z,10Z,13Z,16Z,19Z-docosahexaenoyl)-sn-glycero-3-phosphoethanolamine + L-serine = 1-hexadecanoyl-2-(4Z,7Z,10Z,13Z,16Z,19Z-docosahexaenoyl)-sn-glycero-3-phosphoserine + ethanolamine [RHEA:41488]
  1-(1Z-octadecenyl)-2-(5Z,8Z,11Z,14Z- eicosatetraenoyl)-sn-glycero-3-phosphoethanolamine + L-serine = 1-(1Z-octadecenyl)-2-(5Z,8Z,11Z,14Z-eicosatetraenoyl)-sn-glycero-3-phospho-L-serine + ethanolamine [RHEA:41604]
  1-hexadecanoyl-2-(9Z-octadecenoyl)-sn-glycero-3-phosphoethanolamine + L-serine = 1-hexadecanoyl-2-(9Z-octadecenoyl)-sn-glycero-3-phospho-L-serine + ethanolamine [RHEA:41484]
  1-(1Z-octadecenyl)-2-(4Z,7Z,10Z,13Z,16Z,19Z-docosahexaenoyl)-sn-glycero-3-phosphoethanolamine + L-serine = 1-(1Z-octadecenyl)-2-(4Z,7Z,10Z,13Z,16Z,19Z-docosahexaenoyl)-sn-glycero-3-phospho-L-serine + ethanolamine [RHEA:41496]
  1-(1Z-octadecenyl)-2-(9Z-octadecenoyl)-sn-glycero-3-phosphoethanolamine + L-serine = 1-(1Z-octadecenyl)-2-(9Z-octadecenoyl)-sn-glycero-3-phospho-L-serine + ethanolamine [RHEA:41600]
  1-octadecanoyl-2-(9Z-octadecenoyl)-sn-glycero-3-phosphoethanolamine + L-serine = 1-octadecanoyl-2-(9Z-octadecenoyl)-sn-glycero-3-phospho-L-serine + ethanolamine [RHEA:40795]
  1-octadecanoyl-2-(5Z,8Z,11Z,14Z)-eicosatetraenoyl-sn-glycero-3-phosphoethanolamine + L-serine = 1-octadecanoyl-2-(5Z,8Z,11Z,14Z)-eicosatetraenoyl-sn-glycero-3-phosphoserine + ethanolamine [RHEA:41500]

Pathway: phosphatidylserine biosynthesis (phospholipid metabolism) in Perca flavescens.
